Pentose phosphate pathway in Sphingomonas suaedae

Class: Carbohydrate degradation. Proteins placed by automatic annotation (unreviewed entries).

Sub-pathway: D-glyceraldehyde 3-phosphate and beta-D-fructose 6-phosphate from D-ribose 5-phosphate and D-xylulose 5-phosphate (non-oxidative stage)
Step 2 of 3: transaldolase (EC 2.2.1.2). Genes: fsa (FPZ54_11145, A0A518RGJ3)
  D-sedoheptulose 7-phosphate + D-glyceraldehyde 3-phosphate = D-erythrose 4-phosphate + beta-D-fructose 6-phosphate [RHEA:17053]

Sub-pathway: D-ribulose 5-phosphate from D-glucose 6-phosphate (oxidative stage)
Step 1 of 3: glucose-6-phosphate dehydrogenase (NADP(+)) (EC 1.1.1.49); glucose-6-phosphate dehydrogenase [NAD(P)(+)] (EC 1.1.1.363). Genes: zwf (FPZ54_04070, A0A518RCT8)
  D-glucose 6-phosphate + NADP(+) = 6-phospho-D-glucono-1,5-lactone + NADPH + H(+) [RHEA:15841]
Step 2 of 3: 6-phosphogluconolactonase (EC 3.1.1.31). Genes: pgl (FPZ54_04065, A0A518RD02)
  6-phospho-D-glucono-1,5-lactone + H2O = 6-phospho-D-gluconate + H(+) [RHEA:12556]
